Organism: Secale cereale
Source: MapMan bin assignment (PLAZA 5.0)

ABC1 family (77):
GWHGASIY012673, GWHGASIY021371, GWHGASIY039186, GWHGASIY043654, GWHGASIY029985, GWHGASIY017175, GWHGASIY009151, GWHGASIY021693, GWHGASIY018823, GWHGASIY028377, GWHGASIY010737, GWHGASIY015651, GWHGASIY040088, GWHGASIY011725, GWHGASIY035256, GWHGASIY013885, GWHGASIY011009, GWHGASIY038070, GWHGASIY001388, GWHGASIY029607, GWHGASIY043642, GWHGASIY042039, GWHGASIY021677, GWHGASIY025966, GWHGASIY028379,
GWHGASIY011721, GWHGASIY015655, GWHGASIY000959, GWHGASIY010034, GWHGASIY006740, GWHGASIY041601, GWHGASIY031205, GWHGASIY016940, GWHGASIY035544, GWHGASIY013992, GWHGASIY032846, GWHGASIY011008, GWHGASIY038602, GWHGASIY042992, GWHGASIY022297, GWHGASIY040239, GWHGASIY014057, GWHGASIY021149, GWHGASIY016635, GWHGASIY023189, GWHGASIY021685, GWHGASIY038665, GWHGASIY025817, GWHGASIY014141, GWHGASIY019986,
GWHGASIY029609, GWHGASIY039400, GWHGASIY010022, GWHGASIY029799, GWHGASIY037381, GWHGASIY004654, GWHGASIY008780, GWHGASIY000161, GWHGASIY033673, GWHGASIY029608, GWHGASIY037384, GWHGASIY021672, GWHGASIY015923, GWHGASIY013986, GWHGASIY031645, GWHGASIY021686, GWHGASIY016717, GWHGASIY021671, GWHGASIY031349, GWHGASIY023190, GWHGASIY009426, GWHGASIY004044, GWHGASIY021680, GWHGASIY041742, GWHGASIY001011,
GWHGASIY013919, GWHGASIY021684

ABC2 family (93):
GWHGASIY010017, GWHGASIY010838, GWHGASIY005552, GWHGASIY013983, GWHGASIY025619, GWHGASIY043546, GWHGASIY019279, GWHGASIY004737, GWHGASIY004742, GWHGASIY034707, GWHGASIY013982, GWHGASIY040574, GWHGASIY031709, GWHGASIY036815, GWHGASIY009990, GWHGASIY006864, GWHGASIY040349, GWHGASIY010011, GWHGASIY003212, GWHGASIY027949, GWHGASIY001795, GWHGASIY000539, GWHGASIY004741, GWHGASIY040167, GWHGASIY030978,
GWHGASIY043841, GWHGASIY041893, GWHGASIY021730, GWHGASIY012108, GWHGASIY015144, GWHGASIY017861, GWHGASIY042885, GWHGASIY042321, GWHGASIY015145, GWHGASIY042784, GWHGASIY039061, GWHGASIY038628, GWHGASIY036991, GWHGASIY036560, GWHGASIY029400, GWHGASIY036540, GWHGASIY016558, GWHGASIY034713, GWHGASIY001930, GWHGASIY040166, GWHGASIY022956, GWHGASIY022298, GWHGASIY015783, GWHGASIY019275, GWHGASIY009765,
GWHGASIY040197, GWHGASIY031758, GWHGASIY004936, GWHGASIY026662, GWHGASIY005553, GWHGASIY020914, GWHGASIY025620, GWHGASIY005211, GWHGASIY029137, GWHGASIY010877, GWHGASIY034282, GWHGASIY029912, GWHGASIY030215, GWHGASIY036542, GWHGASIY043449, GWHGASIY031328, GWHGASIY039989, GWHGASIY001640, GWHGASIY004736, GWHGASIY022037, GWHGASIY018738, GWHGASIY029138, GWHGASIY015182, GWHGASIY037882, GWHGASIY038087,
GWHGASIY022277, GWHGASIY009767, GWHGASIY036663, GWHGASIY030214, GWHGASIY012902, GWHGASIY004275, GWHGASIY021674, GWHGASIY024809, GWHGASIY029553, GWHGASIY036541, GWHGASIY030515, GWHGASIY004938, GWHGASIY035390, GWHGASIY005551, GWHGASIY012696, GWHGASIY006518, GWHGASIY036504, GWHGASIY015143

MapMan bin: Solute transport > primary active transport > ABC superfamily
Identifier: 24.1.3
Parent bin: Solute transport > primary active transport
Child terms with annotated genes: Solute transport > primary active transport > ABC superfamily > ABC1 family (77); Solute transport > primary active transport > ABC superfamily > ABC2 family (93)
